Organism: Aegilops tauschii
Source: MapMan bin assignment (PLAZA 5.0)

Genes assigned to this bin (4):
AET2Gv21290700, AET3Gv20701400, AET4Gv20882800, AET5Gv20629700

MapMan bin: Protein homeostasis > protein quality control > mitochondrial Hsp70 chaperone system > chaperone (mtHsc70)
Identifier: 19.1.3.1
Parent bin: Protein homeostasis > protein quality control > mitochondrial Hsp70 chaperone system
